Tyrosine, Tryptophan, and Phenylalanine Metabolism in Sulfurimonas gotlandica GD1
Subsystem of EMBL GEMs Sulfurimonas gotlandica GD1, a genome-scale metabolic model of Sulfurimonas gotlandica GD1. It holds 23 reactions and 25 genes.
The model file names no subsystems; reactions are grouped by the subsystem or pathway that their identifiers have in BiGG, VMH, KEGG or MetaCyc, so a group may be only a fragment of its pathway.

1. 3-deoxy-D-arabino-heptulosonate 7-phosphate synthetase, EC 2.5.1.54
   D-Erythrose 4-phosphate + H2O + Phosphoenolpyruvate → 2-Dehydro-3-deoxy-D-arabino-heptonate 7-phosphate + Phosphate  (cytosol)
   Genes: WP_008340181.1

2. 3-dehydroquinate synthase, EC 4.2.3.4
   2-Dehydro-3-deoxy-D-arabino-heptonate 7-phosphate → 3-Dehydroquinate + Phosphate  (cytosol)
   Genes: WP_008341595.1

3. 3-dehydroquinate dehydratase, irreversible, EC 4.2.1.10
   3-Dehydroquinate → 3-Dehydroshikimate + H2O  (cytosol)
   Genes: WP_008339575.1

4. Shikimate dehydrogenase, EC 1.1.1.282
   3-Dehydroshikimate + H+ + NADPH ⇌ NADP+ + Shikimate  (cytosol)
   Genes: WP_008341428.1

5. Shikimate kinase, EC 2.7.1.71
   ATP + Shikimate → ADP + H+ + Shikimate 5-phosphate  (cytosol)
   Genes: WP_008338784.1

6. 3-phosphoshikimate 1-carboxyvinyltransferase, EC 2.5.1.19
   Phosphoenolpyruvate + Shikimate 5-phosphate ⇌ 5-O-(1-Carboxyvinyl)-3-phosphoshikimate + Phosphate  (cytosol)
   Genes: WP_008338279.1

7. Chorismate synthase, EC 4.2.3.5
   5-O-(1-Carboxyvinyl)-3-phosphoshikimate → Chorismate + Phosphate  (cytosol)
   Genes: WP_008335514.1

8. Anthranilate synthase, EC 4.1.3.27
   Chorismate + L-Glutamine → Anthranilate + L-Glutamate + H+ + Pyruvate  (cytosol)
   Genes: WP_008340218.1 or (WP_008340218.1 and WP_008341241.1)

9. Anthranilate phosphoribosyltransferase, EC 2.4.2.18
   Anthranilate + 5-Phospho-alpha-D-ribose 1-diphosphate → Diphosphate + N-(5-Phospho-D-ribosyl)anthranilate  (cytosol)
   Genes: WP_008336127.1 or WP_008337323.1 or WP_008340218.1

10. Phosphoribosylanthranilate isomerase (irreversible), EC 5.3.1.24
   N-(5-Phospho-D-ribosyl)anthranilate → 1-(2-Carboxyphenylamino)-1-deoxy-D-ribulose 5-phosphate  (cytosol)
   Genes: WP_008337930.1

11. Indole-3-glycerol-phosphate synthase, EC 4.1.1.48
   1-(2-Carboxyphenylamino)-1-deoxy-D-ribulose 5-phosphate + H+ → C'-(3-Indolyl)-glycerol 3-phosphate + CO2 + H2O  (cytosol)
   Genes: WP_008340099.1

12. Tryptophan synthase (indoleglycerol phosphate), EC 4.2.1.20
   C'-(3-Indolyl)-glycerol 3-phosphate + L-Serine → Glyceraldehyde 3-phosphate + H2O + L-Tryptophan  (cytosol)
   Genes: WP_008336597.1 or (WP_008336597.1 and WP_008337091.1) or (WP_008336597.1 and WP_008339050.1)

13. Tryptophan synthase (indoleglycerol phosphate), EC 4.2.1.20
   C'-(3-Indolyl)-glycerol 3-phosphate → Glyceraldehyde 3-phosphate + Indole  (cytosol)
   Genes: WP_008336597.1

14. Tryptophan synthase (indole), EC 4.2.1.20
   Indole + L-Serine → H2O + L-Tryptophan  (cytosol)
   Genes: WP_008337091.1

15. Phenylalanine transaminase, EC 2.6.1.9
   2-Oxoglutarate + L-Phenylalanine ⇌ L-Glutamate + Phenylpyruvate  (cytosol)
   Genes: WP_008335634.1 or WP_008335854.1 or WP_008337612.1 or WP_008338795.1

16. Tyrosine transaminase, EC 2.6.1.1, 2.6.1.5, 2.6.1.57
   2-Oxoglutarate + L-Tyrosine ⇌ 3-(4-Hydroxyphenyl)pyruvate + L-Glutamate  (cytosol)
   Genes: WP_008335854.1 or WP_008337612.1 or WP_008338795.1

17. Indolepyruvate ferredoxin oxidoreductase (hydroxyphenylpyvurate)
   3-(4-Hydroxyphenyl)pyruvate + CoA + Ferredoxin (oxidized form 4:2) ⇌ CO2 + H+ + 4 Hydroxyphenylacetyl CoA C29H42N7O18P3S + Ferredoxin (reduced form 4:2)  (cytosol)
   Genes: WP_008339724.1 and WP_008341468.1

18. Indolepyruvate ferredoxin oxidoreductase (phenylpyvurate)
   CoA + Phenylpyruvate + Ferredoxin (oxidized form 4:2) ⇌ CO2 + H+ + Phenylacetyl-CoA + Ferredoxin (reduced form 4:2)  (cytosol)
   Genes: WP_008339724.1 and WP_008341468.1

19. Indolepyruvate ferredoxin oxidoreductase
   CoA + Indolepyruvate + Ferredoxin (oxidized form 4:2) ⇌ CO2 + H+ + Ferredoxin (reduced form 4:2) + S-2-(indol-3-yl)acetyl-CoA  (cytosol)
   Genes: WP_008339724.1 and WP_008341468.1

20. Chorismate mutase, EC 5.4.99.5
   Chorismate → Prephenate  (cytosol)
   Genes: WP_008338926.1

21. Prephenate dehydrogenase, EC 1.3.1.12
   NAD+ + Prephenate → 3-(4-Hydroxyphenyl)pyruvate + CO2 + NADH  (cytosol)
   Genes: WP_008341345.1

22. Prephenate dehydratase, EC 4.2.1.91
   H+ + Prephenate → CO2 + H2O + Phenylpyruvate  (cytosol)
   Genes: WP_008336944.1 or WP_008338926.1

23. Indole 3 pyruvate decarboxylase, EC 4.1.1.74
   H+ + Indolepyruvate ⇌ CO2 + Indole 3 acetaldehyde  (cytosol)